Butanoate metabolism in Phaeobacter gallaeciensis DSM 26640
Subsystem of EMBL GEMs Phaeobacter gallaeciensis DSM 26640, a genome-scale metabolic model of Phaeobacter gallaeciensis DSM 26640. It holds 4 reactions and 3 genes.
The model file names no subsystems; reactions are grouped by the subsystem or pathway that their identifiers have in BiGG, VMH, KEGG or MetaCyc, so a group may be only a fragment of its pathway.

1. R R  butanediol dehydrogenase, EC 1.1.1.4
   NAD+ + R R 2 3 Butanediol <-> H+ + NADH + R Acetoin  (cytosol)
   Genes: GAL_RS13285 [WP_024098085_1]

2. Acetoin dehydrogenase, EC 1.1.1.303
   NAD+ + R Acetoin -> H+ + NADH + Diacetyl  (cytosol)
   Genes: GAL_RS21095 [WP_024099623_1]

3. Acetoin dehydrogenase
   NADP+ + R Acetoin -> H+ + NADPH + Diacetyl  (cytosol)
   Genes: GAL_RS21095 [WP_024099623_1]

4. HCO3 equilibration reaction, EC 4.2.1.1
   CO2 + H2O <-> H+ + Bicarbonate  (cytosol)
   Genes: GAL_RS00485 [WP_024095651_1] (can also be spontaneous)

Genes: GAL_RS21095, GAL_RS13285, GAL_RS00485